Selenocompound metabolism - Tunturiibacter psychrotolerans
KEGG pathway tpsc00450
Organism: Tunturiibacter psychrotolerans (Prokaryotes > Bacteria > Acidobacteriota > Tunturiibacter)
Projected from a reference pathway through KEGG orthologs, so not all of it need apply to this organism.
Only part of this genome's gene assignments is listed here.
Class: Metabolism > Metabolism of other amino acids

## Reactions
* L-Selenocysteine => L-Alanine + Hydrogen selenide. L-Selenocysteine + Reduced acceptor <=> Hydrogen selenide + L-Alanine + Acceptor (R03599, EC 4.4.1.16). Catalysed by cysteine desulfurase / selenocysteine lyase: RBB77_00275.
* L-Selenomethionine => Selenomethionyl-tRNA(Met). ATP + L-Selenomethionine + tRNA(Met) <=> AMP + Diphosphate + Selenomethionyl-tRNA(Met) (R04773, EC 6.1.1.10). Catalysed by methionyl-tRNA synthetase: metG (RBB77_19595).
